MapMan bin: Amino acid metabolism > degradation > threonine > threonine aldolase
Species: Populus trichocarpa
Database: MapMan bin assignment (PLAZA 5.0)
Identifier: 4.2.5.1
Parent bin: Amino acid metabolism > degradation > threonine

Genes assigned to this bin (2):
- LOC7487180 (low-specificity L-threonine aldolase 1)
- LOC7487703 (low-specificity L-threonine aldolase 1)
